# Cell wall organisation > pectin > rhamnogalacturonan I > modification and degradation > rhamnogalacturonan-I O-acetyltransferase (TBL)

Organism: Lonicera japonica
Source: MapMan bin assignment (PLAZA 5.0)

Genes assigned to this bin (2):
- Lj3A716G75
- Lj6A574T39

Identifier: 21.3.2.2.2
Parent bin: Cell wall organisation > pectin > rhamnogalacturonan I > modification and degradation
